A KEGG organism pathway
Organism: Pseudomonas yamanorum (Prokaryotes > Bacteria > other Gammaproteobacteria > Pseudomonas)
Projected from a reference pathway through KEGG orthologs, so not all of it need apply to this organism.

## Reactions
L-4-Hydroxyphenylglycine + L-Arginine + L-Serine => Nocardicin G. 5 ATP + 3 L-4-Hydroxyphenylglycine + L-Arginine + L-Serine + H2O <=> 5 AMP + 5 Diphosphate + Nocardicin G + L-4-Hydroxyphenylglycyl-L-arginine (R10880). Catalysed by MbtH protein: AK972_1707.
L-Aspartate => 4-Phospho-L-aspartate. ATP + L-Aspartate <=> ADP + 4-Phospho-L-aspartate (R00480, EC 2.7.2.4). Catalysed by aspartate kinase: AK972_1304.
Sulfate => Adenylyl sulfate. ATP + Sulfate <=> Diphosphate + Adenylyl sulfate (R00529, EC 2.7.7.4). Catalysed by bifunctional enzyme CysN/CysC: AK972_5005; sulfate adenylyltransferase subunit 2: AK972_5006.
Pyruvate + L-Aspartate 4-semialdehyde => (2S,4S)-4-Hydroxy-2,3,4,5-tetrahydrodipicolinate. L-Aspartate 4-semialdehyde + Pyruvate <=> (2S,4S)-4-Hydroxy-2,3,4,5-tetrahydrodipicolinate + H2O (R10147, EC 4.3.3.7). Catalysed by 4-hydroxy-tetrahydrodipicolinate synthase: AK972_2582, AK972_4512, AK972_4568.
(2S,4S)-4-Hydroxy-2,3,4,5-tetrahydrodipicolinate => 2,3,4,5-Tetrahydrodipicolinate. 2,3,4,5-Tetrahydrodipicolinate + NAD+ + H2O <=> (2S,4S)-4-Hydroxy-2,3,4,5-tetrahydrodipicolinate + NADH + H+ (R04198, EC 1.17.1.8). Catalysed by 4-hydroxy-tetrahydrodipicolinate reductase: AK972_5161.
(2S,4S)-4-Hydroxy-2,3,4,5-tetrahydrodipicolinate => 2,3,4,5-Tetrahydrodipicolinate. 2,3,4,5-Tetrahydrodipicolinate + NADP+ + H2O <=> (2S,4S)-4-Hydroxy-2,3,4,5-tetrahydrodipicolinate + NADPH + H+ (R04199, EC 1.17.1.8). Catalysed by 4-hydroxy-tetrahydrodipicolinate reductase: AK972_5161.
Tabtoxinine-beta-lactam => N1-Acetyl-tabtoxinine-beta-lactam. Acetyl-CoA + Tabtoxinine-beta-lactam <=> CoA + N1-Acetyl-tabtoxinine-beta-lactam (R10893, EC 2.3.1.-). Catalysed by acetyltransferase: AK972_5336.
L-Tyrosine + 4-Hydroxyphenylglyoxylate => L-4-Hydroxyphenylglycine + 3-(4-Hydroxyphenyl)pyruvate. 4-Hydroxyphenylglyoxylate + L-Tyrosine <=> L-4-Hydroxyphenylglycine + 3-(4-Hydroxyphenyl)pyruvate (R06626, EC 2.6.1.103). Catalysed by (S)-3,5-dihydroxyphenylglycine transaminase: AK972_5188.

## Other genes on the map
AK972_3870: Aspartate-semialdehyde dehydrogenase [K00133; EC 1.2.1.11]

## Compounds on the reference map, across all species
S-Adenosyl-L-methionine; Pyruvate; L-Aspartate; Sulfate; L-Arginine; L-Serine; L-Tyrosine; L-Threonine; Adenylyl sulfate; L-Aspartate 4-semialdehyde; Isonocardicin A; 3-(4-Hydroxyphenyl)pyruvate; Nocardicin E; Nocardicin A; 4-Phospho-L-aspartate; (S)-4-Hydroxymandelate; 4-Hydroxyphenylglyoxylate; 2,3,4,5-Tetrahydrodipicolinate; N-Acetyl-L-2-amino-6-oxopimelate; L-4-Hydroxyphenylglycine; SQ 26180; Nocardicin C; Isonocardicin C; Nocardicin G; (2S,4S)-4-Hydroxy-2,3,4,5-tetrahydrodipicolinate; C20911; C20912; C20913; C20914; C20915; C20916; Tabtoxin; Tabtoxinine-beta-lactam; Isotabtoxin; Tabtoxinine-delta-lactam; N1-Acetyl-tabtoxinine-beta-lactam; Sulfazecin; MM 42842; 3alpha-Hydroxy-3-aminoacylmonobactamic acid

This pathway is Monobactam biosynthesis - Pseudomonas yamanorum.
KEGG pathway pym00261
Class: Metabolism > Biosynthesis of other secondary metabolites

Monobactams are beta-lactam antibiotics containing a monocyclic beta-lactam nucleus, which is structurally different from penicillin and cephalosporin core structures with another fused ring. This diagram shows biosynthesis of nocardicin A, a naturally occurring monobactam, via the pentapeptide formed by condensation of L-4-hydroxyphenylglycine (L-pHPG), L-arginine and L-serine. Other naturally occurring monobactams are also shown but the biosynthetic pathway is not yet fully characterized. Sulfazecin and other 3-aminomonobactamic acid derivatives are derived from serine or threonine, and tabtoxinine-beta-lactam is a phytotoxin. Aztreonam, a synthetic monobactam originally isolated as SQ 26,180 from Chromobacterium violaceum, is the first clinically used monobactam.

## Related pathways
Alanine, aspartate and glutamate metabolism; Glycine, serine and threonine metabolism; Lysine biosynthesis; Phenylalanine, tyrosine and tryptophan biosynthesis
